A KEGG organism pathway
Organism: Oenococcus sicerae (Prokaryotes > Bacteria > Bacilli > Oenococcus)
Genes are placed on KEGG's reference pathway by orthology. The organism may not use every step.
Only part of this genome's gene assignments is listed here.

[Reactions]
* D-Ribose 5-phosphate + D-Glyceraldehyde 3-phosphate + L-Glutamine => Pyridoxal phosphate. D-Ribose 5-phosphate + D-Glyceraldehyde 3-phosphate + L-Glutamine <=> Pyridoxal phosphate + L-Glutamate + 3 H2O + Orthophosphate (R10089, EC 4.3.3.6). Catalysed by pyridoxal 5'-phosphate synthase pdxS subunit: pdxS (DLJ48_07045); pyridoxal 5'-phosphate synthase pdxT subunit: pdxT (DLJ48_07050).

Name of this pathway: Vitamin B6 metabolism - Oenococcus sicerae
KEGG pathway osi00750
Class: Metabolism > Metabolism of cofactors and vitamins

[Modules complete in this genome]
* Pyridoxal phosphate biosynthesis, R5P + glyceraldehyde-3P + glutamine => pyridoxal-P (M00916)
